Organism: Hydrogenimonas thermophila. Proteins placed by automatic annotation (unreviewed entries).

Sub-pathway: sirohydrochlorin from precorrin-2
Step 1 of 1: precorrin-2 dehydrogenase (EC 1.3.1.76). Genes: SAMN05216234_1398 (A0A1I5T0E0)
  precorrin-2 + NAD(+) = sirohydrochlorin + NADH + 2 H(+) [RHEA:15613]

Not placed at a step:
Other members. Genes: SAMN05216234_13912 (A0A1I5T0R5)

Pathway: siroheme biosynthesis (porphyrin-containing compound metabolism) in Hydrogenimonas thermophila.
